Purine nucleoside salvage in Butyrivibrio proteoclasticus B316

Class: Purine metabolism. Proteins placed by automatic annotation (unreviewed entries).

Member: purine-nucleoside phosphorylase (EC 2.4.2.1). Genes: deoD1 (bpr_I1527, E0RWG6)
  a purine 2'-deoxy-D-ribonucleoside + phosphate = a purine nucleobase + 2-deoxy-alpha-D-ribose 1-phosphate [RHEA:36431]
